A KEGG organism pathway
Organism: Serinus canaria (common canary) (Eukaryotes > Animals > Birds > Passeriformes)
The steps and any description are KEGG's general ones. This genome's genes are matched to them by orthology.

[Genes]
- DHFR (103823058): dihydrofolate reductase [K00287; EC 1.5.1.3]
- MTHFD1 (103826371): C-1-tetrahydrofolate synthase, cytoplasmic [K00288; EC 1.5.1.5, 3.5.4.9, 6.3.4.3]
- 103819545: betaine-homocysteine S-methyltransferase [K00544; EC 2.1.1.5]
- MTR (103818571): methionine synthase isoform X1 [K00548; EC 2.1.1.13]
- TYMS (103826947): thymidylate synthase [K00560; EC 2.1.1.45]
- SHMT1 (103817593): serine hydroxymethyltransferase, cytosolic [K00600; EC 2.1.2.1]
- FPGS (103819157): folylpolyglutamate synthase, mitochondrial [K01930; EC 6.3.2.17]
- MTHFS (103816061): 5-formyltetrahydrofolate cyclo-ligase [K01934; EC 6.3.3.2]
- 103820491: solute carrier organic anion transporter family, member 1B [K05043]
- ABCC1 (103817702): multidrug resistance-associated protein 1 [K05665; EC 7.6.2.3]
- ABCC2 (103813897): canalicular multispecific organic anion transporter 1 isoform X1 [K05666]
- ABCC3 (103819819): LOW QUALITY PROTEIN: canalicular multispecific organic anion transporter 2 [K05667]
- ABCC5 (103815344): multidrug resistance-associated protein 5 isoform X2 [K05668]
- ABCC4 (103812605): multidrug resistance-associated protein 4 [K05673]
- 103813963: ATP-binding cassette sub-family G member 2-like [K05681]
- ABCG2 (103826091): ATP-binding cassette sub-family G member 2 [K05681]
- 115485576: LOW QUALITY PROTEIN: solute carrier family 22 member 6-like [K08203]
- 103814987: riboflavin-binding protein-like [K13649]
- 103820749: folate receptor gamma-like isoform X1 [K13649]
- SLCO2B1 (103818437): solute carrier organic anion transporter family member 2B1 isoform X2 [K14352]
- 103827252: putative N-acetylated-alpha-linked acidic dipeptidase isoform X1 [K14592; EC 3.4.17.21]
- SLC19A1 (103814593): folate transporter 1 [K14609]
- SLC46A1 (103820284): proton-coupled folate transporter [K14613]
- MTHFR (103820847): methylenetetrahydrofolate reductase isoform X1 [K25004; EC 1.5.1.53]

The pathway described above: Folate transport and metabolism - Serinus canaria (common canary)
KEGG pathway scan04981
Class: Organismal Systems > Digestive system
